Glycerophospholipid metabolism in Mycobacterium dioxanotrophicus

Class: Membrane lipid metabolism. Proteins placed by automatic annotation (unreviewed entries).

Member: glycerol-3-phosphate dehydrogenase [NAD(P)(+)] (EC 1.1.1.94); glycerol-3-phosphate dehydrogenase (NAD(+)) (EC 1.1.1.8). Genes: gpsA (BTO20_05695, A0A1Y0BZ10), gpsA (BTO20_23380, A0A1Y0C7A0)
  sn-glycerol 3-phosphate + NAD(+) = dihydroxyacetone phosphate + NADH + H(+) [RHEA:11092]
  sn-glycerol 3-phosphate + NADP(+) = dihydroxyacetone phosphate + NADPH + H(+) [RHEA:11096]
